Glutamate metabolism in Comamonas granuli NBRC 101663
Subsystem of EMBL GEMs Comamonas granuli NBRC 101663, a genome-scale metabolic model of Comamonas granuli NBRC 101663. It holds 6 reactions and 8 genes.
The model file names no subsystems; reactions are grouped by the subsystem or pathway that their identifiers have in BiGG, VMH, KEGG or MetaCyc, so a group may be only a fragment of its pathway.

- L-Glutamine + H2O -> L-Glutamate + Ammonium in the periplasm. Glutaminase (EC 6.3.5.5), encoded by WP_042423010.1.
- ATP + L-Glutamate + Ammonium -> ADP + L-Glutamine + H+ + Phosphate in the cytosol. Glutamine synthetase (EC 6.3.1.2), encoded by WP_042428925.1.
- L-Glutamine + H2O -> L-Glutamate + Ammonium in the cytosol. Glutaminase (EC 6.3.5.5), encoded by WP_042421511.1 or WP_042423665.1.
- L-Glutamate + H2O + NAD+ -> 2-Oxoglutarate + H+ + NADH + Ammonium in the cytosol. Glutamate dehydrogenase  NAD (EC 1.4.1.4), encoded by WP_042421894.1 or WP_042422573.1.
- L-Glutamate + H2O + NADP+ <-> 2-Oxoglutarate + H+ + NADPH + Ammonium in the cytosol. Glutamate dehydrogenase (NADP) (EC 1.4.1.4), encoded by WP_042421894.1 or WP_042422573.1.
- 2-Oxoglutarate + L-Glutamine + H+ + NADPH -> 2 L-Glutamate + NADP+ in the cytosol. Glutamate synthase (NADPH) (EC 1.4.1.13), encoded by WP_042421189.1 and WP_042421191.1.

Genes: WP_042428925.1, WP_042421894.1, WP_042422573.1, WP_042421511.1, WP_042423665.1, WP_042423010.1, WP_042421189.1, WP_042421191.1